Protein homeostasis > protein quality control > smallHsp holdase chaperone activities
Magnolia biondii, MapMan bin assignment (PLAZA 5.0)

Identifier: 19.1.8
Parent bin: Protein homeostasis > protein quality control
Child terms with annotated genes: Protein homeostasis > protein quality control > smallHsp holdase chaperone activities > class-C-I protein (9); Protein homeostasis > protein quality control > smallHsp holdase chaperone activities > class-PX protein (1); Protein homeostasis > protein quality control > smallHsp holdase chaperone activities > class-P protein (1); Protein homeostasis > protein quality control > smallHsp holdase chaperone activities > class-ER protein (2); Protein homeostasis > protein quality control > smallHsp holdase chaperone activities > class-C-II protein (5); Protein homeostasis > protein quality control > smallHsp holdase chaperone activities > class-C-III protein (1); Protein homeostasis > protein quality control > smallHsp holdase chaperone activities > class-C-V protein (1); Protein homeostasis > protein quality control > smallHsp holdase chaperone activities > class-C-VI protein (1); Protein homeostasis > protein quality control > smallHsp holdase chaperone activities > class-M-I protein (1); Protein homeostasis > protein quality control > smallHsp holdase chaperone activities > class-M-II protein (2)

Protein homeostasis > protein quality control > smallHsp holdase chaperone activities > class-C-I protein (9):
- MBI06_g08615_MAGBIO
- MBI05_g02680_MAGBIO
- MBI05_g02678_MAGBIO
- MBI05_g02677_MAGBIO
- MBI06_g15771_MAGBIO
- MBI05_g40735_MAGBIO
- MBI05_g10280_MAGBIO
- MBI06_g46426_MAGBIO
- MBI05_g02681_MAGBIO

Protein homeostasis > protein quality control > smallHsp holdase chaperone activities > class-PX protein (1):
MBI19_g34084_MAGBIO

Protein homeostasis > protein quality control > smallHsp holdase chaperone activities > class-P protein (1):
- MBI12_g16190_MAGBIO

Protein homeostasis > protein quality control > smallHsp holdase chaperone activities > class-ER protein (2):
MBI03_g21085_MAGBIO, MBI06_g17071_MAGBIO

Protein homeostasis > protein quality control > smallHsp holdase chaperone activities > class-C-II protein (5):
MBI10_g17800_MAGBIO, MBI05_g23631_MAGBIO, MBI05_g23630_MAGBIO, MBI06_g02571_MAGBIO, MBI05_g23632_MAGBIO

Protein homeostasis > protein quality control > smallHsp holdase chaperone activities > class-C-III protein (1):
MBI13_g01669_MAGBIO

Protein homeostasis > protein quality control > smallHsp holdase chaperone activities > class-C-V protein (1):
- MBI02_g22108_MAGBIO

Protein homeostasis > protein quality control > smallHsp holdase chaperone activities > class-C-VI protein (1):
- MBI18_g24149_MAGBIO

Protein homeostasis > protein quality control > smallHsp holdase chaperone activities > class-M-I protein (1):
MBI05_g10091_MAGBIO

Protein homeostasis > protein quality control > smallHsp holdase chaperone activities > class-M-II protein (2):
- MBI04_g24601_MAGBIO
- MBI04_g24600_MAGBIO
